A KEGG organism pathway
Organism: Streptococcus ratti (Prokaryotes > Bacteria > Bacilli > Streptococcus)
The steps and any description are KEGG's general ones. This genome's genes are matched to them by orthology.

Interactions and regulation (reference wiring, genes placed by orthology)
  FY406_07855 [iscS]/FY406_08670 [iscS] activates thiI.

Genes
  FY406_07855: cysteine desulfurase [K04487; EC 2.8.1.7]
  FY406_08670: cysteine desulfurase [K04487; EC 2.8.1.7]
  mnmA (FY406_02685): tRNA 2-thiouridine(34) synthase MnmA [K00566; EC 2.8.1.13]
  thiI (FY406_07860): tRNA 4-thiouridine(8) synthase ThiI [K03151; EC 2.8.1.4]

This pathway is Sulfur relay system - Streptococcus ratti.
KEGG pathway srat04122
Class: Genetic Information Processing > Folding, sorting and degradation
